Organism: Panicum hallii
Source: MapMan bin assignment (PLAZA 5.0)

Component SMC1/TTN8 (1):
Pahal.6G309600

Component SMC3/TTN7 (1):
Pahal.3G138700

Mitotic-specific Kleisin-type component SCC1 (3):
Pahal.5G056800, Pahal.6G100900, Pahal.7G198800

Meiotic-specific Kleisin-type component SYN1 (1):
Pahal.3G166200

Component SCC3 (1):
Pahal.8G248100

MapMan bin: Cell cycle organisation > mitosis and meiosis > sister chromatid separation > cohesin regulator complex
Identifier: 13.3.4.1
Parent bin: Cell cycle organisation > mitosis and meiosis > sister chromatid separation
Child terms with annotated genes: Cell cycle organisation > mitosis and meiosis > sister chromatid separation > cohesin regulator complex > component SMC1/TTN8 (1); Cell cycle organisation > mitosis and meiosis > sister chromatid separation > cohesin regulator complex > component SMC3/TTN7 (1); Cell cycle organisation > mitosis and meiosis > sister chromatid separation > cohesin regulator complex > mitotic-specific Kleisin-type component SCC1 (3); Cell cycle organisation > mitosis and meiosis > sister chromatid separation > cohesin regulator complex > meiotic-specific Kleisin-type component SYN1 (1); Cell cycle organisation > mitosis and meiosis > sister chromatid separation > cohesin regulator complex > component SCC3 (1)
